EMBL GEMs Sphingomonas koreensis ABOJV: Anaplerotic Reactions
Organism: Sphingomonas koreensis ABOJV
7 reactions and 8 genes.
The model file names no subsystems; reactions are grouped by the subsystem or pathway that their identifiers have in BiGG, VMH, KEGG or MetaCyc, so a group may be only a fragment of its pathway.

reaction | equation | compartment | EC | gene rule | PMID
ICL: Isocitrate lyase | Isocitrate → Glyoxylate + Succinate | cytosol | 4.1.3.1 | BRX40_RS02605 [WP_075150577_1] | -
MALS: Malate synthase | Acetyl-CoA + Glyoxylate + H2O → CoA + H+ + L-Malate | cytosol | 2.3.3.9 | BRX40_RS21560 [WP_075152929_1] | -
ME2: Malic enzyme (NADP) | L-Malate + NADP+ → CO2 + NADPH + Pyruvate | cytosol | 1.1.1.40 | BRX40_RS17715 [WP_075152507_1] | -
PPA: Inorganic diphosphatase | H2O + Diphosphate → H+ + 2 Phosphate | cytosol | 3.6.1.1 | WP_066572314.1 or ppa [WP_066573459_1] or surE [WP_075152125_1] | -
PPA2: Inorganic triphosphatase | H2O + Inorganic triphosphate → H+ + Phosphate + Diphosphate | cytosol | 3.6.1.25 | WP_066572314.1 or surE [WP_075152125_1] | -
PPC: Phosphoenolpyruvate carboxylase | CO2 + H2O + Phosphoenolpyruvate → H+ + Oxaloacetate + Phosphate | cytosol | 4.1.1.31 | ppc [WP_075150377_1] | -
PPCK: Phosphoenolpyruvate carboxykinase | ATP + Oxaloacetate → ADP + CO2 + Phosphoenolpyruvate | cytosol | 4.1.1.49 | BRX40_RS10270 [WP_075151508_1] | -

Genes: BRX40_RS02605, BRX40_RS21560, BRX40_RS17715, WP_066572314.1, ppa, surE, ppc, BRX40_RS10270